L-phenylalanine degradation in Pseudoblastomonas halimionae

Class: Amino-acid degradation. Proteins placed by automatic annotation (unreviewed entries).

Sub-pathway: acetoacetate and fumarate from L-phenylalanine
Step 1 of 6: phenylalanine 4-monooxygenase (EC 1.14.16.1). Genes: GRI68_11025 (A0A6I4U3X3)
  (6R)-L-erythro-5,6,7,8-tetrahydrobiopterin + L-phenylalanine + O2 = (4aS,6R)-4a-hydroxy-L-erythro-5,6,7,8-tetrahydrobiopterin + L-tyrosine [RHEA:20273]

Not placed at a step:
Other members. Genes: fahA (GRI68_06870, A0A6I4U1W2)
